Pathway: Efferocytosis - Durio zibethinus (durian)
KEGG pathway dzi04148
Organism: Durio zibethinus (durian) (Eukaryotes > Plants > Eudicots > Mallow family)
Derived from the reference map by orthology, which does not show that the pathway is active here.
Class: Cellular Processes > Transport and catabolism

Interactions and regulation (reference wiring, genes placed by orthology):
- ALA1 group (ALA1, 111279375 [DRS2], 111283215 [DRS2], 111287082 [DRS2], 111293749 [DRS2], 111307557 [DRS2], 111317816 [DRS2]) changes state to Phosphatidylserine.
- 111300352 [MAP2K1]/111303155 [MAP2K1] phosphorylates 111285195 [ERK]/111301438 [ERK]/111303580 [ERK].
- 111285195 [ERK]/111301438 [ERK]/111303580 [ERK] indirectly induces expression of ECA3.
- 111274518 [RAB5A] group (111274518 [RAB5A], 111279062 [RAB5A], 111280372 [RAB5A], 111299105 [RAB5C]) binds ATVPS33 group (ATVPS33, 111304879 [VPS8], 111305666 [VPS16], 111281784 [VPS18]).
- S-Adenosyl-L-methionine activates 111276713 [DNMT3]/111283359 [DNMT3]/111315754 [DNMT3].
- 111276713 [DNMT3]/111283359 [DNMT3]/111315754 [DNMT3] indirectly inhibits 111283633 [DUSP2S]/111305583 [DUSP2S]/111314539 [DUSP2S].
- 111283633 [DUSP2S]/111305583 [DUSP2S]/111314539 [DUSP2S] inhibits 111285195 [ERK]/111301438 [ERK]/111303580 [ERK].
- 111305666 [VPS16] group (ATVPS33, 111305666 [VPS16], 111281784 [VPS18], 111293099 [VPS39]) binds 111274530 [RAB7A] group (111274530 [RAB7A], 111276860 [RAB7A], 111278934 [RAB7A], 111283146 [RAB7A], 111284695 [RAB7A], 111296687 [RAB7A], 111299368 [RAB7A], 111300659 [RAB7A], 111308873 [RAB7A], 111312203 [RAB7A], 111315744 [RAB7A]).

Genes:
- 111290753: cytochrome b-c1 complex subunit Rieske-4, mitochondrial-like [K00411; EC 7.1.1.8]
- 111292139: cytochrome b-c1 complex subunit Rieske-4, mitochondrial-like [K00411; EC 7.1.1.8]
- 111316505: cytochrome b-c1 complex subunit Rieske-4, mitochondrial-like [K00411; EC 7.1.1.8]
- 111305588: triacylglycerol lipase 2-like [K01052; EC 3.1.1.13]
- 111306503: triacylglycerol lipase 2-like [K01052; EC 3.1.1.13]
- LIP1 (111308985): triacylglycerol lipase 1 isoform X1 [K01052; EC 3.1.1.13]
- 111276787: arginase 1, mitochondrial [K01476; EC 3.5.3.1]
- 111287447: arginase 1, mitochondrial-like [K01476; EC 3.5.3.1]
- 111277897: ornithine decarboxylase-like [K01581; EC 4.1.1.17]
- 111277899: ornithine decarboxylase-like [K01581; EC 4.1.1.17]
- 111311428: ornithine decarboxylase-like [K01581; EC 4.1.1.17]
- 111315269: ornithine decarboxylase-like [K01581; EC 4.1.1.17]
- 111300352: mitogen-activated protein kinase kinase 6 [K04368; EC 2.7.12.2]
- 111303155: mitogen-activated protein kinase kinase 6-like isoform X1 [K04368; EC 2.7.12.2]
- 111285195: mitogen-activated protein kinase homolog NTF6-like [K04371; EC 2.7.11.24]
- 111301438: mitogen-activated protein kinase homolog NTF6 [K04371; EC 2.7.11.24]
- 111303580: mitogen-activated protein kinase homolog NTF6-like [K04371; EC 2.7.11.24]
- 111278631: rac-like GTP-binding protein RAC13 [K04392]
- 111280724: rac-like GTP-binding protein RAC13 [K04392]
- 111281855: rac-like GTP-binding protein 5 [K04392]
- ROP9 (111286447): rac-like GTP-binding protein ARAC7 isoform X1 [K04392]
- 111289134: rac-like GTP-binding protein 3 isoform X1 [K04392]
- 111289737: rac-like GTP-binding protein 3 [K04392]
- 111297918: rac-like GTP-binding protein 5 [K04392]
- 111300116: rac-like GTP-binding protein ARAC11 [K04392]
- 111303199: rac-like GTP-binding protein ARAC7 [K04392]
- 111303226: rac-like GTP-binding protein 5 [K04392]
- 111305874: rac-like GTP-binding protein 5 [K04392]
- 111308746: rac-like GTP-binding protein 5 [K04392]
- 111313252: rac-like GTP-binding protein 5 [K04392]
- 111315292: rac-like GTP-binding protein 5 [K04392]
- 111317258: rac-like GTP-binding protein RHO1 isoform X1 [K04392]
- 111318719: rac-like GTP-binding protein RAC13 [K04392]
- 111283633: protein-tyrosine-phosphatase IBR5-like [K04459; EC 3.1.3.16, 3.1.3.48]
- 111305583: protein-tyrosine-phosphatase IBR5-like [K04459; EC 3.1.3.16, 3.1.3.48]
- 111314539: protein-tyrosine-phosphatase IBR5-like [K04459; EC 3.1.3.16, 3.1.3.48]
- SPHK1 (111275101): sphingosine kinase 1 isoform X1 [K04718; EC 2.7.1.91]
- ECA3 (111312539): calcium-transporting ATPase 3, endoplasmic reticulum-type isoform X1 [K05853; EC 7.2.2.10]
- 111274518: ras-related protein RHN1-like isoform X1 [K07887]
- 111279062: ras-related protein RABF2a-like [K07887]
- 111280372: ras-related protein RABF2b isoform X1 [K07887]
- 111299105: ras-related protein RHN1-like [K07889]
- 111274530: ras-related protein Rab7 isoform X1 [K07897; EC 3.6.5.2]
- 111276860: ras-related protein Rab7-like isoform X1 [K07897; EC 3.6.5.2]
- 111278934: ras-related protein Rab7-like isoform X1 [K07897; EC 3.6.5.2]
- 111283146: ras-related protein Rab7-like [K07897; EC 3.6.5.2]
- 111284695: ras-related protein Rab7-like isoform X1 [K07897; EC 3.6.5.2]
- 111296687: ras-related protein Rab7-like isoform X1 [K07897; EC 3.6.5.2]
- 111299368: ras-related protein Rab7-like [K07897; EC 3.6.5.2]
- 111300659: ras-related protein Rab7-like [K07897; EC 3.6.5.2]
- 111308873: ras-related protein Rab7 isoform X1 [K07897; EC 3.6.5.2]
- 111312203: ras-related protein Rab7-like isoform X1 [K07897; EC 3.6.5.2]
- 111315744: ras-related protein Rab7 [K07897; EC 3.6.5.2]
- CRT1A (111277372): calreticulin [K08057]
- 111279247: calreticulin-3-like [K08057]
- 111296742: calreticulin-like [K08057]
- 111279375: LOW QUALITY PROTEIN: phospholipid-transporting ATPase 1-like [K14802; EC 7.6.2.1]
- 111283215: LOW QUALITY PROTEIN: phospholipid-transporting ATPase 3-like [K14802; EC 7.6.2.1]
- 111287082: phospholipid-transporting ATPase 1-like [K14802; EC 7.6.2.1]
- 111293749: phospholipid-transporting ATPase 1-like isoform X1 [K14802; EC 7.6.2.1]
- 111307557: phospholipid-transporting ATPase 1-like [K14802; EC 7.6.2.1]
- ALA1 (111310429): phospholipid-transporting ATPase 1-like isoform X1 [K14802; EC 7.6.2.1]
- 111317816: phospholipid-transporting ATPase 3-like isoform X1 [K14802; EC 7.6.2.1]
- 111276713: uncharacterized protein LOC111276713 [K17398; EC 2.1.1.37]
- 111283359: uncharacterized protein LOC111283359 [K17398; EC 2.1.1.37]
- 111315754: uncharacterized protein LOC111315754 [K17398; EC 2.1.1.37]
- 111304879: vacuolar protein sorting-associated protein 8 [K20178]
- 111305666: protein VACUOLELESS1-like isoform X1 [K20180]
- 111281784: vacuolar protein sorting-associated protein 18 [K20181]
- ATVPS33 (111310344): vacuolar protein sorting-associated protein 33A [K20182]
- 111293099: Vam6/Vps39-like protein vacuolar protein sorting-associated protein 39 [K20183]
